# Lysine degradation - Anaerococcus obesiensis
KEGG pathway aob00310
Organism: Anaerococcus obesiensis (Prokaryotes > Bacteria > other Bacillota > Anaerococcus)
Derived from the reference map by orthology, which does not show that the pathway is active here.
Class: Metabolism > Amino acid metabolism

Reactions
- (S)-3-Hydroxybutanoyl-CoA <=> Acetoacetyl-CoA. (S)-3-Hydroxybutanoyl-CoA + NAD+ <=> Acetoacetyl-CoA + NADH + H+ (R01975, EC 1.1.1.35). Catalysed by 3-hydroxyacyl-CoA dehydrogenase: I6H46_03060.
- Acetoacetyl-CoA => Acetyl-CoA. 2 Acetyl-CoA <=> CoA + Acetoacetyl-CoA (R00238, EC 2.3.1.9). Catalysed by acetyl-CoA C-acetyltransferase: I6H46_08720.
- 4-Trimethylammoniobutanal => 4-Trimethylammoniobutanoate. 4-Trimethylammoniobutanal + NAD+ + H2O <=> 4-Trimethylammoniobutanoate + NADH + H+ (R03283, EC 1.2.1.3). Catalysed by aldehyde dehydrogenase (NAD+): I6H46_08895.
